Organism: Physcomitrium patens
Source: MapMan bin assignment (PLAZA 5.0)

Genes assigned to this bin (3):
- Pp3c18_6751
- LOC112274265 (uncharacterized LOC112274265)
- Pp3c18_6750

MapMan bin: RNA biosynthesis > RNA polymerase I-dependent transcription > basal transcription factor (TFIa/RRN3)
Identifier: 15.2.1
Parent bin: RNA biosynthesis > RNA polymerase I-dependent transcription
